Organism: Marchantia polymorpha
Source: MapMan bin assignment (PLAZA 5.0)

Genes assigned to this bin (1):
- Mapoly0005s0066

MapMan bin: Coenzyme metabolism > FMN/FAD biosynthesis > riboflavin kinase
Identifier: 7.10.9
Parent bin: Coenzyme metabolism > FMN/FAD biosynthesis
